# RNA processing > RNA 3'-end processing > mRNA polyadenylation > Cleavage and Polyadenylation Specificity Factor (CPSF) complex > component Pfs2/FY

Organism: Acer truncatum
Source: MapMan bin assignment (PLAZA 5.0)

Genes assigned to this bin (1):
- Atru.chr12.1360

Identifier: 16.3.1.2.7
Parent bin: RNA processing > RNA 3'-end processing > mRNA polyadenylation > Cleavage and Polyadenylation Specificity Factor (CPSF) complex
